LPS core biosynthesis in Pseudooceanicola marinus

Class: Bacterial outer membrane biogenesis. Proteins placed by automatic annotation (unreviewed entries).

Member: lipid IVA 3-deoxy-D-manno-octulosonic acid transferase (EC 2.4.99.12). Genes: waaA_1 (PSM7751_02400, A0A1X6ZFF7), waaA_2 (PSM7751_03674, A0A1X7A3W9)
  lipid IVA (E. coli) + CMP-3-deoxy-beta-D-manno-octulosonate = alpha-Kdo-(2->6)-lipid IVA (E. coli) + CMP + H(+) [RHEA:28066]
